# Biotin metabolism - Mariprofundus ferrinatatus
KEGG pathway mfn00780
Organism: Mariprofundus ferrinatatus (Prokaryotes > Bacteria > other Pseudomonadota > Mariprofundus)
Projected from a reference pathway through KEGG orthologs, so not all of it need apply to this organism.
Class: Metabolism > Metabolism of cofactors and vitamins

Biotin (vitamin H or vitamin B7) is the essential cofactor of biotin-dependent carboxylases, such as pyruvate carboxylase and acetyl-CoA carboxylase. Mammals cannot synthesize biotin, while in bacteria, fungi, and plants it is synthesized from pimelate thioester through different pathways. In E. coli and many organisms, pimelate thioester is derived from malonyl-ACP. The pathway starts with the methylation to malonyl-ACP methyl ester, followed by the fatty acid chain elongation cycle to form pimeloyl-ACP methyl ester, which is then demethylated to form pimeloyl-ACP. Pimeloyl-ACP is converted to biotin through the final four steps in the biotin bicyclic ring assembly, which are conserved among biotin-producing organisms. In B. subtilis, biotin is derived from pimeloyl-ACP formed by oxidative cleavage of long-chain acyl-ACPs. Some bacteria synthesize biotin from pimeloyl-CoA derived from pimelate. Biotin is covalently attached to biotin-dependent carboxylase by biotin protein ligase, also known as holocarboxylase synthase in mammals, to form an active holocarboxylase. After degradation of the biotinylated carboxylase into biocytin, it is further degraded by biotinidase to release free biotin, which is recycled in holocarboxylase synthesis. Biotin is catabolized by beta-oxidation of the valeric acid side chain or oxidation of sulfur in the heterocyclic ring.

Pimeloyl-ACP biosynthesis, BioC-BioH pathway, malonyl-ACP => pimeloyl-ACP (module M00572, complete in this genome):
1. Malonyl-[acyl-carrier protein] => Malonyl-[acp] methyl ester. S-Adenosyl-L-methionine + Malonyl-[acyl-carrier protein] <=> S-Adenosyl-L-homocysteine + Malonyl-[acp] methyl ester (R09543, EC 2.1.1.197). Catalysed by malonyl-CoA O-methyltransferase: Ga0123462_0012.
2. Malonyl-[acp] methyl ester => 3-Ketoglutaryl-[acp] methyl ester. Malonyl-[acp] methyl ester + Malonyl-[acyl-carrier protein] <=> 3-Ketoglutaryl-[acp] methyl ester + CO2 + Acyl-carrier protein (R10115, EC 2.3.1.179). Catalysed by 3-oxoacyl-[acyl-carrier-protein] synthase II: Ga0123462_1459.
3. 3-Ketoglutaryl-[acp] methyl ester => 3-Hydroxyglutaryl-[acp] methyl ester. 3-Ketoglutaryl-[acp] methyl ester + NADPH + H+ <=> 3-Hydroxyglutaryl-[acp] methyl ester + NADP+ (R10116, EC 1.1.1.100). Catalysed by 3-oxoacyl-[acyl-carrier protein] reductase: Ga0123462_1461.
4. 3-Hydroxyglutaryl-[acp] methyl ester => Enoylglutaryl-[acp] methyl ester. 3-Hydroxyglutaryl-[acp] methyl ester <=> Enoylglutaryl-[acp] methyl ester + H2O (R10117, EC 4.2.1.59). Catalysed by 3-hydroxyacyl-[acyl-carrier-protein] dehydratase: Ga0123462_1472.
5. Enoylglutaryl-[acp] methyl ester => Glutaryl-[acp] methyl ester. Enoylglutaryl-[acp] methyl ester + NADPH + H+ <=> Glutaryl-[acp] methyl ester + NADP+ (R10118, EC 1.3.1.10). Catalysed by enoyl-[acyl-carrier protein] reductase I: Ga0123462_1775.
6. Glutaryl-[acp] methyl ester => 3-Ketopimeloyl-[acp] methyl ester. Glutaryl-[acp] methyl ester + Malonyl-[acyl-carrier protein] <=> 3-Ketopimeloyl-[acp] methyl ester + CO2 + Acyl-carrier protein (R10119, EC 2.3.1.179). Catalysed by 3-oxoacyl-[acyl-carrier-protein] synthase II: Ga0123462_1459.
7. 3-Ketopimeloyl-[acp] methyl ester => 3-Hydroxypimeloyl-[acp] methyl ester. 3-Ketopimeloyl-[acp] methyl ester + NADPH + H+ <=> 3-Hydroxypimeloyl-[acp] methyl ester + NADP+ (R10120, EC 1.1.1.100). Catalysed by 3-oxoacyl-[acyl-carrier protein] reductase: Ga0123462_1461.
8. 3-Hydroxypimeloyl-[acp] methyl ester => Enoylpimeloyl-[acp] methyl ester. 3-Hydroxypimeloyl-[acp] methyl ester <=> Enoylpimeloyl-[acp] methyl ester + H2O (R10121, EC 4.2.1.59). Catalysed by 3-hydroxyacyl-[acyl-carrier-protein] dehydratase: Ga0123462_1472.
9. Enoylpimeloyl-[acp] methyl ester => Pimeloyl-[acyl-carrier protein] methyl ester. Enoylpimeloyl-[acp] methyl ester + NADPH + H+ <=> Pimeloyl-[acyl-carrier protein] methyl ester + NADP+ (R10122, EC 1.3.1.10). Catalysed by enoyl-[acyl-carrier protein] reductase I: Ga0123462_1775.
10. Pimeloyl-[acyl-carrier protein] methyl ester => Pimeloyl-[acyl-carrier protein]. Pimeloyl-[acyl-carrier protein] methyl ester + H2O <=> Pimeloyl-[acyl-carrier protein] + Methanol (R09725, EC 3.1.1.85). Catalysed by pimeloyl-[acyl-carrier protein] methyl ester esterase: Ga0123462_0013.

Biotin biosynthesis, pimeloyl-ACP/CoA => biotin (module M00123, complete in this genome):
1. Pimeloyl-[acyl-carrier protein] => 8-Amino-7-oxononanoate. Pimeloyl-[acyl-carrier protein] + L-Alanine <=> 8-Amino-7-oxononanoate + Acyl-carrier protein + CO2 (R10124, EC 2.3.1.47). Catalysed by 8-amino-7-oxononanoate synthase: Ga0123462_0014.
2. New starting compound: Pimeloyl-CoA => 8-Amino-7-oxononanoate. Pimeloyl-CoA + L-Alanine <=> 8-Amino-7-oxononanoate + CoA + CO2 (R03210, EC 2.3.1.47). Catalysed by 8-amino-7-oxononanoate synthase: Ga0123462_0014.
3. 8-Amino-7-oxononanoate => 7,8-Diaminononanoate. S-Adenosyl-L-methionine + 8-Amino-7-oxononanoate <=> S-Adenosyl-4-methylthio-2-oxobutanoate + 7,8-Diaminononanoate (R03231, EC 2.6.1.62). Catalysed by adenosylmethionine---8-amino-7-oxononanoate aminotransferase: Ga0123462_0249.
4. 7,8-Diaminononanoate => Dethiobiotin. ATP + 7,8-Diaminononanoate + CO2 <=> ADP + Orthophosphate + Dethiobiotin (R03182, EC 6.3.3.3). Catalysed by dethiobiotin synthetase: Ga0123462_0011.
5. Dethiobiotin => Biotin. Dethiobiotin + Sulfur donor + 2 S-Adenosyl-L-methionine + 2 e- + 2 H+ <=> Biotin + 2 L-Methionine + 2 5'-Deoxyadenosine (R01078, EC 2.8.1.6). Catalysed by biotin synthase: Ga0123462_0130.

Further reactions:
  8-Amino-7-(carboxyamino)nonanoate => Dethiobiotin. 8-Amino-7-(carboxyamino)nonanoate + ATP <=> Dethiobiotin + ADP + Orthophosphate (R12934, EC 6.3.3.3). Catalysed by dethiobiotin synthetase: Ga0123462_0011.
  Biotin => Biotinyl-5'-AMP. ATP + Biotin <=> Diphosphate + Biotinyl-5'-AMP (R01074, EC 6.3.4.15). Catalysed by BirA family transcriptional regulator, biotin operon repressor / biotin---[acetyl-CoA-carboxylase] ligase: Ga0123462_1565.
  Biotinyl-5'-AMP => Holo-[carboxylase]. Biotinyl-5'-AMP + Apo-[carboxylase] <=> AMP + Holo-[carboxylase] (R05145, EC 6.3.4.15). Catalysed by BirA family transcriptional regulator, biotin operon repressor / biotin---[acetyl-CoA-carboxylase] ligase: Ga0123462_1565.

Compounds on the reference map, across all species:
L-Lysine; Urea; Biotin; 7,8-Diaminononanoate; Pimeloyl-CoA; 8-Amino-7-oxononanoate; Malonyl-[acyl-carrier protein]; Biotinyl-CoA; Dethiobiotin; Pimelate; Biocytin; Biotinyl-5'-AMP; Holo-[carboxylase]; Malonyl-[acp] methyl ester; Pimeloyl-[acyl-carrier protein]; Pimeloyl-[acyl-carrier protein] methyl ester; 3-Ketoglutaryl-[acp] methyl ester; 3-Hydroxyglutaryl-[acp] methyl ester; Enoylglutaryl-[acp] methyl ester; Glutaryl-[acp] methyl ester; 3-Ketopimeloyl-[acp] methyl ester; 3-Hydroxypimeloyl-[acp] methyl ester; Enoylpimeloyl-[acp] methyl ester; Bisnorbiotin; Tetranorbiotin; Biotin sulfoxide; Biotin sulfone; Long-chain acyl-[acyl-carrier protein]; 8-Amino-7-(carboxyamino)nonanoate

Modules complete in this genome:
  Biotin biosynthesis, pimeloyl-ACP/CoA => biotin (M00123)
  Pimeloyl-ACP biosynthesis, BioC-BioH pathway, malonyl-ACP => pimeloyl-ACP (M00572)

Related pathways:
  Fatty acid biosynthesis; Lysine degradation
